Arginine and proline metabolism - Oryza brachyantha (malo sina)
KEGG pathway obr00330
Organism: Oryza brachyantha (malo sina) (Eukaryotes > Plants > Monocots > Grass family)
Genes are placed on KEGG's reference pathway by orthology. The organism may not use every step.
Class: Metabolism > Amino acid metabolism

Proline metabolism (module M00972, complete in this genome)
(1) L-Ornithine <=> L-Glutamate 5-semialdehyde. L-Ornithine + 2-Oxoglutarate <=> L-Glutamate 5-semialdehyde + L-Glutamate (R00667, EC 2.6.1.13). Catalysed by ornithine--oxo-acid transaminase: 102716303.
(2) L-Glutamate 5-semialdehyde <=> (S)-1-Pyrroline-5-carboxylate. L-Glutamate 5-semialdehyde <=> (S)-1-Pyrroline-5-carboxylate + H2O (R03314). Non-enzymatic.
(3) (S)-1-Pyrroline-5-carboxylate <=> L-Proline. L-Proline + NAD+ <=> (S)-1-Pyrroline-5-carboxylate + NADH + H+ (R01248, EC 1.5.1.2). Catalysed by pyrroline-5-carboxylate reductase: 102704573, 102700811. Alternatively: L-Proline + NADP+ <=> (S)-1-Pyrroline-5-carboxylate + NADPH + H+ (R01251, EC 1.5.1.2). Catalysed by pyrroline-5-carboxylate reductase: 102704573, 102700811.
(4) L-Proline => (S)-1-Pyrroline-5-carboxylate. L-Proline + Quinone <=> (S)-1-Pyrroline-5-carboxylate + Hydroquinone (R01253, EC 1.5.5.2). Catalysed by proline dehydrogenase: 102713309.

Proline biosynthesis, glutamate => proline (module M00015, complete in this genome)
(1) L-Glutamate => L-Glutamyl 5-phosphate. ATP + L-Glutamate <=> ADP + L-Glutamyl 5-phosphate (R00239, EC 2.7.2.11). Catalysed by delta-1-pyrroline-5-carboxylate synthetase: 102710124, 102710073.
(2) L-Glutamyl 5-phosphate => L-Glutamate 5-semialdehyde. L-Glutamate 5-semialdehyde + Orthophosphate + NADP+ <=> L-Glutamyl 5-phosphate + NADPH + H+ (R03313, EC 1.2.1.41). Catalysed by delta-1-pyrroline-5-carboxylate synthetase: 102710124, 102710073.
(3) L-Glutamate 5-semialdehyde <=> (S)-1-Pyrroline-5-carboxylate. L-Glutamate 5-semialdehyde <=> (S)-1-Pyrroline-5-carboxylate + H2O (R03314). Non-enzymatic.
(4) (S)-1-Pyrroline-5-carboxylate <=> L-Proline. Reaction R01251 (102704573, 102700811), as in step 3 of module M00972.

Polyamine biosynthesis, arginine => ornithine => putrescine (module M00134, complete in this genome)
(1) L-Arginine => L-Ornithine. L-Arginine + H2O <=> L-Ornithine + Urea (R00551, EC 3.5.3.1). Catalysed by arginase: 102714638.
(2) L-Ornithine => Putrescine. L-Ornithine <=> Putrescine + CO2 (R00670, EC 4.1.1.17). Catalysed by ornithine decarboxylase: 102718108.

Polyamine biosynthesis, arginine => agmatine => putrescine => spermidine (module M00133, partly present)
(1) L-Arginine => Agmatine. L-Arginine <=> Agmatine + CO2 (R00566, EC 4.1.1.19). Catalysed by arginine decarboxylase: 102700677, 102707319.
(2) Agmatine => Putrescine. Reaction R01157. No gene is listed for this step.
(3) New starting compound: S-Adenosyl-L-methionine => S-Adenosylmethioninamine. S-Adenosyl-L-methionine + H+ <=> S-Adenosylmethioninamine + CO2 (R00178, EC 4.1.1.50). Catalysed by S-adenosylmethionine decarboxylase: 102704030, 102718357, 102718203.
(4) S-Adenosylmethioninamine + Putrescine => Spermidine. S-Adenosylmethioninamine + Putrescine <=> 5'-Methylthioadenosine + Spermidine (R01920, EC 2.5.1.16). Catalysed by spermidine synthase: 102712605, 102700437, 102711895, 102707806.

Further reactions
* N4-Acetylaminobutanal => 4-Acetamidobutanoate. N4-Acetylaminobutanal + NAD+ + H2O <=> 4-Acetamidobutanoate + NADH + H+ (R05050, EC 1.2.1.3). Catalysed by aldehyde dehydrogenase (NAD+): 102709054, 102711774, 102712051, 102706376, 102704156, 102712119, 102718507; aldehyde dehydrogenase family 7 member A1: 102721194.
* L-Glutamate 5-semialdehyde => L-Glutamate. L-Glutamate 5-semialdehyde + NADP+ + H2O <=> L-Glutamate + NADPH + H+ (R13148, EC 1.2.1.88). Catalysed by 1-pyrroline-5-carboxylate dehydrogenase: 102712818.
* L-Arginine => N(omega)-Hydroxyarginine. L-Arginine + Oxygen + NADPH + H+ <=> N(omega)-Hydroxyarginine + NADP+ + H2O (R00558, EC 1.14.13.39). Catalysed by nitric oxide-associated protein 1, plant: 102721991.
* N(omega)-Hydroxyarginine => Nitric oxide. NADPH + 2 N(omega)-Hydroxyarginine + 2 Oxygen + H+ <=> NADP+ + 2 Nitric oxide + 2 L-Citrulline + 2 H2O (R00111, EC 1.14.13.39). Catalysed by nitric oxide-associated protein 1, plant: 102721991.
* 4-Guanidinobutanamide => 4-Guanidinobutanoate. 4-Guanidinobutanamide + H2O <=> 4-Guanidinobutanoate + Ammonia (R03180, EC 3.5.1.4). Catalysed by amidase: 102700139, 102722392, 102700421, 102700700, 102708929, 102712714.
* Agmatine => N-Carbamoylputrescine. Agmatine + H2O <=> N-Carbamoylputrescine + Ammonia (R01416, EC 3.5.3.12). Catalysed by agmatine deiminase: 102716120.
* N-Carbamoylputrescine => Putrescine. N-Carbamoylputrescine + H2O <=> Putrescine + CO2 + Ammonia (R01152, EC 3.5.1.53). Catalysed by N-carbamoylputrescine amidase: 102708415, 102705461.
* 4-Aminobutyraldehyde => 4-Aminobutanoate. 4-Aminobutyraldehyde + NADP+ + H2O <=> 4-Aminobutanoate + NADPH + H+ (R01986, EC 1.2.1.3). Catalysed by aldehyde dehydrogenase (NAD+): 102709054, 102711774, 102712051, 102706376, 102704156, 102712119, 102718507; aldehyde dehydrogenase family 7 member A1: 102721194.
* 4-Aminobutyraldehyde => 4-Aminobutanoate. 4-Aminobutyraldehyde + NAD+ + H2O <=> 4-Aminobutanoate + NADH + H+ (R02549, EC 1.2.1.3). Catalysed by aldehyde dehydrogenase (NAD+): 102709054, 102711774, 102712051, 102706376, 102704156, 102712119, 102718507; aldehyde dehydrogenase family 7 member A1: 102721194.
* Spermidine => 4-Aminobutyraldehyde. Spermidine + Oxygen + H2O <=> 1,3-Diaminopropane + 4-Aminobutyraldehyde + Hydrogen peroxide (R01914, EC 1.5.3.14). Catalysed by polyamine oxidase: 102722471, 102722749.
* Spermine => Spermidine. Spermine + Oxygen + H2O <=> Spermidine + 3-Aminopropanal + Hydrogen peroxide (R09076, EC 1.5.3.16, 1.5.3.17). Catalysed by spermine oxidase: 102707819; polyamine oxidase: 102722471, 102722749; polyamine oxidase: 102710582, 102711526, 102711798.
* Spermidine => Putrescine. Spermidine + Oxygen + H2O <=> Putrescine + 3-Aminopropanal + Hydrogen peroxide (R09077, EC 1.5.3.17). Catalysed by polyamine oxidase: 102710582, 102711526, 102711798.
* L-Glutamate 5-semialdehyde => L-Glutamate. L-Glutamate 5-semialdehyde + NAD+ + H2O <=> L-Glutamate + NADH + H+ (R00245, EC 1.2.1.88). Catalysed by 1-pyrroline-5-carboxylate dehydrogenase: 102712818.
* (S)-1-Pyrroline-5-carboxylate => L-Glutamate. (S)-1-Pyrroline-5-carboxylate + NAD+ + 2 H2O <=> L-Glutamate + NADH + H+ (R00707, EC 1.2.1.88). Catalysed by 1-pyrroline-5-carboxylate dehydrogenase: 102712818.
* L-Proline => Hydroxyproline. L-Proline + 2-Oxoglutarate + Oxygen <=> Hydroxyproline + Succinate + CO2 (R01252, EC 1.14.11.2). Catalysed by prolyl 4-hydroxylase: 102711192, 102717418, 102708137, 102719094, 102707558, 102717693, 102707313, 102701810, 102715334, 102712665.
* L-1-Pyrroline-3-hydroxy-5-carboxylate => Hydroxyproline. Hydroxyproline + NAD+ <=> L-1-Pyrroline-3-hydroxy-5-carboxylate + NADH + H+ (R03291, EC 1.5.1.2). Catalysed by pyrroline-5-carboxylate reductase: 102704573, 102700811.
* L-1-Pyrroline-3-hydroxy-5-carboxylate => Hydroxyproline. Hydroxyproline + NADP+ <=> L-1-Pyrroline-3-hydroxy-5-carboxylate + NADPH + H+ (R03293, EC 1.5.1.2). Catalysed by pyrroline-5-carboxylate reductase: 102704573, 102700811.
* L-4-Hydroxyglutamate semialdehyde => L-erythro-4-Hydroxyglutamate. L-erythro-4-Hydroxyglutamate + NADH + H+ <=> L-4-Hydroxyglutamate semialdehyde + NAD+ + H2O (R05051, EC 1.2.1.88). Catalysed by 1-pyrroline-5-carboxylate dehydrogenase: 102712818.
* L-erythro-4-Hydroxyglutamate => (4R)-4-Hydroxy-2-oxoglutarate. L-erythro-4-Hydroxyglutamate + 2-Oxoglutarate <=> (4R)-4-Hydroxy-2-oxoglutarate + L-Glutamate (R05052, EC 2.6.1.1). Catalysed by aspartate aminotransferase, chloroplastic: 102701516; aspartate aminotransferase, cytoplasmic: 102702612; aspartate aminotransferase, mitochondrial: 102716016, 102715862.
* L-1-Pyrroline-3-hydroxy-5-carboxylate => L-erythro-4-Hydroxyglutamate. L-1-Pyrroline-3-hydroxy-5-carboxylate + NAD+ + 2 H2O <=> L-erythro-4-Hydroxyglutamate + NADH + H+ (R04444, EC 1.2.1.88). Catalysed by 1-pyrroline-5-carboxylate dehydrogenase: 102712818.
* L-1-Pyrroline-3-hydroxy-5-carboxylate => L-erythro-4-Hydroxyglutamate. L-1-Pyrroline-3-hydroxy-5-carboxylate + NADP+ + 2 H2O <=> L-erythro-4-Hydroxyglutamate + NADPH + H+ (R04445, EC 1.2.1.88). Catalysed by 1-pyrroline-5-carboxylate dehydrogenase: 102712818.
* Peptide => L-Proline. Peptide + H2O <=> L-Proline + Peptide (R00135, EC 3.4.11.5). Catalysed by proline iminopeptidase: 102722681.

Modules complete in this genome
* Polyamine biosynthesis, arginine => ornithine => putrescine (M00134)
* Proline biosynthesis, glutamate => proline (M00015)
* Proline degradation, proline => glutamate (M00970)
* Proline metabolism (M00972)
